One subsystem of Path2Models BMID000000141464, a genome-scale metabolic model of Arabidopsis lyrata subsp. lyrata: 1 reaction and 8 genes.
The model assigns no subsystems; reactions are grouped by the KEGG pathway of their KEGG reaction, so a group may be only a fragment of its pathway. Arrows are two-way because the pipeline did not curate directions.

reaction | equation | compartment | EC | gene rule | PMID
R06883 | H2O + 1,2-bis(4-hydroxyphenyl)propan-2-ol + NAD(+) <=> H(+) + NADH(2-) + bisphenol A + dioxygen | intracellular | 1.14.-.- | LOC9315346 [ARALYDRAFT_320824] or LOC9311967 [ARALYDRAFT_323436] or LOC9314166 [ARALYDRAFT_324175] or LOC9303023 [ARALYDRAFT_328029] or LOC9325944 [ARALYDRAFT_471298] or LOC9307178 [ARALYDRAFT_487247] or LOC9300241 [ARALYDRAFT_495302] or LOC9299220 [ARALYDRAFT_682995] | -

Subsystem: Bisphenol degradation